EMBL GEMs Luteipulveratus halotolerans C296001: Cofactor and Prosthetic Group Biosynthesis
Organism: Luteipulveratus halotolerans C296001
124 reactions and 111 genes.
The model file names no subsystems; reactions are grouped by the subsystem or pathway that their identifiers have in BiGG, VMH, KEGG or MetaCyc, so a group may be only a fragment of its pathway.

- Chorismate + L-Glutamine → 4-amino-4-deoxychorismate + L-Glutamate in the cytosol. 4-amino-4-deoxychorismate synthase (EC 2.6.1.85), encoded by WP_050669509.1 and WP_050671335.1.
- 4-amino-4-deoxychorismate → 4-Aminobenzoate + H+ + Pyruvate in the cytosol. 4-aminobenzoate synthase (EC 4.1.3.38), encoded by WP_050669669.1.
- Glyceraldehyde 3-phosphate + H+ + Pyruvate → CO2 + 1-deoxy-D-xylulose 5-phosphate in the cytosol. 1-deoxy-D-xylulose 5-phosphate synthase (EC 2.2.1.7), encoded by WP_050669324.1.
- 1-deoxy-D-xylulose 5-phosphate + H+ + NADPH → 2-C-methyl-D-erythritol 4-phosphate + NADP+ in the cytosol. 1-deoxy-D-xylulose reductoisomerase (EC 1.1.1.267), encoded by WP_050669907.1.
- 2-C-methyl-D-erythritol 4-phosphate + CTP + H+ → 4-(cytidine 5'-diphospho)-2-C-methyl-D-erythritol + Diphosphate in the cytosol. 2-C-methyl-D-erythritol 4-phosphate cytidylyltransferase (EC 2.7.7.60), encoded by WP_082221017.1.
- 4-(cytidine 5'-diphospho)-2-C-methyl-D-erythritol + ATP → 2-phospho-4-(cytidine 5'-diphospho)-2-C-methyl-D-erythritol + ADP + H+ in the cytosol. 4-(cytidine 5'-diphospho)-2-C-methyl-D-erythritol kinase (EC 2.7.1.148), encoded by WP_050670433.1.
- 2-phospho-4-(cytidine 5'-diphospho)-2-C-methyl-D-erythritol → 2-C-methyl-D-erythritol 2,4-cyclodiphosphate + CMP in the cytosol. 2-C-methyl-D-erythritol 2,4-cyclodiphosphate synthase (EC 4.6.1.12), encoded by WP_050670631.1.
- 2-C-methyl-D-erythritol 2,4-cyclodiphosphate + NADH → 1-hydroxy-2-methyl-2-(E)-butenyl 4-diphosphate + H2O + NAD+ in the cytosol. 2C-methyl-D-erythritol 2,4 cyclodiphosphate dehydratase, encoded by WP_050669904.1.
- H+ + 1-hydroxy-2-methyl-2-(E)-butenyl 4-diphosphate + NADH → Dimethylallyl diphosphate + H2O + NAD+ in the cytosol. 1-hydroxy-2-methyl-2-(E)-butenyl 4-diphosphate reductase (dmpp) (EC 1.17.1.2), encoded by WP_050669585.1 or WP_050671699.1.
- Dimethylallyl diphosphate + Isopentenyl diphosphate → Geranyl diphosphate + Diphosphate in the cytosol. Dimethylallyltranstransferase (EC 2.5.1.1), encoded by WP_050668532.1.
- Geranyl diphosphate + Isopentenyl diphosphate → Farnesyl diphosphate + Diphosphate in the cytosol. Geranyltranstransferase (EC 2.5.1.10), encoded by WP_050668532.1 or WP_050669274.1 or WP_050670351.1.
- Farnesyl diphosphate + 5 Isopentenyl diphosphate → All-trans-Octaprenyl diphosphate + 5 Diphosphate in the cytosol. Octaprenyl pyrophosphate synthase (EC 2.5.1.90), no gene assigned.
- 1,4-Dihydroxy-2-naphthoate + All-trans-Octaprenyl diphosphate → 2-Demethylmenaquinone 8 + CO2 + H+ + Diphosphate in the cytosol. 1,4-dihydroxy-2-naphthoate octaprenyltransferase, encoded by WP_050668473.1.
- 2-Demethylmenaquinone 8 + S-Adenosyl-L-methionine → S-Adenosyl-L-homocysteine + H+ + Menaquinone 8 in the cytosol. S-adenosylmethione:2-demethylmenaquinone methyltransferase, encoded by WP_050671318.1.
- L-Aspartate + Menaquinone 8 → H+ + Iminoaspartate + Menaquinol 8 in the cytosol. L-aspartate oxidase, encoded by WP_050668867.1.
- Dihydroxyacetone phosphate + Iminoaspartate → 2 H2O + Phosphate + Quinolinate in the cytosol. Quinolinate synthase (EC 2.5.1.72), encoded by WP_050668868.1.
- 2 H+ + 5-Phospho-alpha-D-ribose 1-diphosphate + Quinolinate → CO2 + Nicotinate D-ribonucleotide + Diphosphate in the cytosol. Nicotinate-nucleotide diphosphorylase (carboxylating) (EC 2.4.2.19), encoded by WP_050668866.1.
- Isopentenyl diphosphate ⇌ Dimethylallyl diphosphate in the cytosol. Isopentenyl-diphosphate D-isomerase (EC 5.3.3.2), encoded by WP_050668829.1.
- H+ + 1-hydroxy-2-methyl-2-(E)-butenyl 4-diphosphate + NADH → H2O + Isopentenyl diphosphate + NAD+ in the cytosol. 1-hydroxy-2-methyl-2-(E)-butenyl 4-diphosphate reductase (ipdp) (EC 1.17.1.2), encoded by WP_050669585.1 or WP_050671699.1.
- 1-deoxy-D-xylulose 5-phosphate + NAD+ + O-Phospho-4-hydroxy-L-threonine → CO2 + H+ + 2 H2O + NADH + Pyridoxine 5'-phosphate + Phosphate in the cytosol. Pyridoxine 5'-phosphate synthase, no gene assigned.
- O2 + Pyridoxine 5'-phosphate → Hydrogen peroxide + Pyridoxal 5'-phosphate in the cytosol. Pyridoxine 5'-phosphate oxidase (EC 1.4.3.5), encoded by WP_050671960.1.
- D-Alanine + Pyridoxal 5'-phosphate → Pyridoxamine 5'-phosphate + Pyruvate in the cytosol. D-alanine transaminase, no gene assigned.
- H2O + Pyridoxamine 5'-phosphate → Phosphate + Pyridoxamine in the cytosol. Hypothetical enyme (EC 3.1.3.74), encoded by WP_050670253.1.
- ATP + Pyridoxamine → ADP + H+ + Pyridoxamine 5'-phosphate in the cytosol. Pyridoxamine kinase (EC 2.7.1.35), encoded by WP_050671454.1.
- H2O + O2 + Pyridoxamine 5'-phosphate → Hydrogen peroxide + Ammonium + Pyridoxal 5'-phosphate in the cytosol. Pyridoxamine 5'-phosphate oxidase (EC 1.4.3.5), encoded by WP_050671960.1.
- H2O + Pyridoxal 5'-phosphate → Phosphate + Pyridoxal in the cytosol. Pyridoxal 5-phosphate phosphatase (EC 3.1.3.74), encoded by WP_050670253.1 or WP_050671454.1 or WP_050671562.1.
- ATP + Pyridoxal → ADP + H+ + Pyridoxal 5'-phosphate in the cytosol. Pyridoxal kinase (EC 2.7.1.35), encoded by WP_050671454.1.
- H2O + Pyridoxine 5'-phosphate → Phosphate + Pyridoxine in the cytosol. Pyridoxine 5-phosphate phosphatase (EC 3.1.3.74), encoded by WP_050670253.1 or WP_050671454.1 or WP_050671562.1.
- ATP + Pyridoxine → ADP + H+ + Pyridoxine 5'-phosphate in the cytosol. Pyridoxine kinase (EC 2.7.1.35), encoded by WP_050671454.1.
- ATP + L-Cysteine + 1-deoxy-D-xylulose 5-phosphate + L-Tyrosine → 4-Methyl-5-(2-phosphoethyl)-thiazole + L-Alanine + AMP + CO2 + H+ + H2O + Diphosphate + 4-Hydroxy-benzyl alcohol in the cytosol. Thiazole phosphate synthesis, encoded by WP_050669382.1 or WP_050669383.1 or WP_050669384.1.
- 2-Methyl-4-amino-5-hydroxymethylpyrimidine diphosphate + 4-Methyl-5-(2-phosphoethyl)-thiazole + H+ → Diphosphate + Thiamin monophosphate in the cytosol. Thiamine-phosphate diphosphorylase (EC 2.5.1.3), encoded by WP_050671427.1.
- ATP + Thiamin monophosphate → ADP + Thiamine diphosphate in the cytosol. Thiamine-phosphate kinase (EC 2.7.4.16), encoded by WP_050669993.1.
- 2-Oxoglutarate + H+ + Thiamine diphosphate → CO2 + Succinate semialdehyde-thiamin diphosphate anion in the cytosol. 2-oxoglutarate decarboxylase (EC 4.1.1.71), encoded by WP_050668516.1.
- Isochorismate + Succinate semialdehyde-thiamin diphosphate anion → 2-Succinyl-6-hydroxy-2,4-cyclohexadiene-1-carboxylate + Pyruvate + Thiamine diphosphate in the cytosol. 2-succinyl-6-hydroxy-2,4-cyclohexadiene 1-carboxylate synthase, encoded by WP_050668516.1.
- 2-Succinyl-6-hydroxy-2,4-cyclohexadiene-1-carboxylate → H2O + O-Succinylbenzoate in the cytosol. O-succinylbenzoate-CoA synthase (EC 4.2.1.113), encoded by WP_050668486.1.
- ATP + CoA + O-Succinylbenzoate → AMP + Diphosphate + O-Succinylbenzoyl-CoA in the cytosol. O-succinylbenzoate-CoA ligase (EC 6.2.1.26), encoded by WP_050668474.1 or WP_050670779.1.
- O-Succinylbenzoyl-CoA → CoA + 1,4-Dihydroxy-2-naphthoate in the cytosol. Naphthoate synthase (EC 4.1.3.36), encoded by WP_050668481.1.
- ATP + Dihydropteroate + L-Glutamate → ADP + 7,8-Dihydrofolate + H+ + Phosphate in the cytosol. Dihydrofolate synthase (EC 6.3.2.17), encoded by WP_050669027.1.
- 7,8-Dihydrofolate + H+ + NADPH ⇌ NADP+ + 5,6,7,8-Tetrahydrofolate in the cytosol. Dihydrofolate reductase (EC 1.5.1.3), encoded by WP_050670235.1 or WP_071606305.1.
- ATP + L-Cysteine + L-Glutamate → ADP + Gamma-L-Glutamyl-L-cysteine + H+ + Phosphate in the cytosol. Gamma-glutamylcysteine synthetase (EC 6.3.2.2), encoded by WP_050669874.1.
- ATP + Gamma-L-Glutamyl-L-cysteine + Glycine → ADP + Reduced glutathione + H+ + Phosphate in the cytosol. Glutathione synthetase (EC 6.3.2.3), no gene assigned.
- Oxidized glutathione + H+ + NADPH ⇌ 2 Reduced glutathione + NADP+ in the cytosol. Glutathione oxidoreductase (EC 1.8.1.7), encoded by WP_050670123.1 or WP_050672045.1.
- ATP + L-Glutamate + TRNA (Glu) → AMP + L-Glutamyl-tRNA(Glu) + Diphosphate in the cytosol. Glutamyl-tRNA synthetase (EC 6.1.1.24), encoded by WP_071606359.1.
- L-Glutamyl-tRNA(Glu) + H+ + NADPH → L-Glutamate 1-semialdehyde + NADP+ + TRNA (Glu) in the cytosol. Glutamyl-tRNA reductase (EC 1.2.1.70), encoded by WP_050668463.1.
- L-Glutamate 1-semialdehyde ⇌ 5-Amino-4-oxopentanoate in the cytosol. Glutamate-1-semialdehyde aminotransferase (EC 5.4.3.8), encoded by WP_050668468.1.
- 2 5-Amino-4-oxopentanoate → H+ + 2 H2O + Porphobilinogen in the cytosol. Porphobilinogen synthase (EC 4.2.1.24), encoded by WP_050668464.1.
- H2O + 4 Porphobilinogen → Hydroxymethylbilane + 4 Ammonium in the cytosol. Hydroxymethylbilane synthase (EC 4.3.1.8), encoded by WP_050671664.1.
- Hydroxymethylbilane → H2O + Uroporphyrinogen III in the cytosol. Uroporphyrinogen-III synthase (EC 4.2.1.75), encoded by WP_050671665.1.
- 2 S-Adenosyl-L-methionine + Uroporphyrinogen III → 2 S-Adenosyl-L-homocysteine + Dihydrosirohydrochlorin + H+ in the cytosol. Uroporphyrinogen methyltransferase (EC 2.1.1.107), encoded by WP_082221160.1.
- Dihydrosirohydrochlorin + NAD+ → H+ + NADH + Sirohydrochlorin in the cytosol. Sirohydrochlorin dehydrogenase (NAD) (EC 1.3.1.76), encoded by WP_082221160.1.
- Fe2+ + Sirohydrochlorin → 3 H+ + Siroheme in the cytosol. Sirohydrochlorin ferrochelatase (EC 4.99.1.4), encoded by WP_082221160.1.
- Dihydrosirohydrochlorin + NAD+ → H+ + NADH + Sirohydrochlorin 2 in the cytosol. SHCHD3, encoded by WP_082221160.1.
- 4 H+ + Uroporphyrinogen III → 4 CO2 + Coproporphyrinogen III in the cytosol. Uroporphyrinogen decarboxylase (uroporphyrinogen III) (EC 4.1.1.37), encoded by WP_050669334.1.
- Coproporphyrinogen III + 2 H+ + O2 → 2 CO2 + 2 H2O + Protoporphyrinogen IX in the cytosol. Coproporphyrinogen oxidase (O2 required) (EC 1.3.3.3), encoded by WP_050669821.1.
- 1.5 O2 + Protoporphyrinogen IX → 3 H2O + Protoporphyrin in the cytosol. Protoporphyrinogen oxidase (aerobic) (EC 1.3.3.4), encoded by WP_050671789.1.
- Fe2+ + Protoporphyrin → 2 H+ + Protoheme in the cytosol. Ferrochelatase (EC 4.99.1.1), encoded by WP_082221194.1.
- L-Glutamate + 2-Oxo-3-hydroxy-4-phosphobutanoate ⇌ 2-Oxoglutarate + O-Phospho-4-hydroxy-L-threonine in the cytosol. O-Phospho-4-hydroxy-L-threonine:2-oxoglutarate aminotransferase (EC 2.6.1.52), encoded by WP_050670555.1.
- H2O + O-Phospho-4-hydroxy-L-threonine → 4-Hydroxy-L-threonine + Phosphate in the cytosol. 4-Hydroxy-L-threonine synthase (EC 4.2.3.1), encoded by WP_050668874.1.
- 4-Hydroxy-L-threonine + ATP → ADP + H+ + O-Phospho-4-hydroxy-L-threonine in the cytosol. 4-Hydroxy-L-threonine kinase (EC 2.7.1), no gene assigned.
- 2-Demethylmenaquinol 8 + S-Adenosyl-L-methionine → S-Adenosyl-L-homocysteine + H+ + Menaquinol 8 in the cytosol. S-adenosylmethione:2-demthylmenaquinole methyltransferase (menaquinone 8) (EC 2.1.1.163), encoded by WP_050671318.1 or WP_082221127.1.
- 5-amino-1-(5-phospho-D-ribosyl)imidazole + H2O + NAD+ → 4-Amino-2-methyl-5-phosphomethylpyrimidine + 2 Formate + 3 H+ + NADH in the cytosol. 4-amino-2-methyl-5-phosphomethylpyrimidine synthetase, encoded by WP_050669380.1.
- 4-Amino-2-methyl-5-phosphomethylpyrimidine + ATP → 2-Methyl-4-amino-5-hydroxymethylpyrimidine diphosphate + ADP in the cytosol. Phosphomethylpyrimidine kinase (EC 2.7.4.7), encoded by WP_050671426.1.
- L-Aspartate + H+ → Beta-Alanine + CO2 in the cytosol. Aspartate 1-decarboxylase (EC 4.1.1.15), encoded by WP_050668732.1 or WP_082221210.1.
- Beta-Alanine + ATP + (R)-Pantoate → AMP + H+ + (R)-Pantothenate + Diphosphate in the cytosol. Pantothenate synthase (EC 6.3.2.1), encoded by WP_050672053.1.
- ATP + (R)-Pantothenate → D-4'-Phosphopantothenate + ADP + H+ in the cytosol. Pantothenate kinase (EC 2.7.1.33), encoded by WP_050670343.1.
- D-4'-Phosphopantothenate + CTP + L-Cysteine → N-((R)-4-Phosphopantothenoyl)-L-cysteine + CMP + H+ + Diphosphate in the cytosol. Phosphopantothenate-cysteine ligase (EC 6.3.2.5), encoded by WP_050669648.1.
- N-((R)-4-Phosphopantothenoyl)-L-cysteine + H+ → CO2 + Pantetheine 4'-phosphate in the cytosol. Phosphopantothenoylcysteine decarboxylase (EC 4.1.1.36), encoded by WP_050669648.1.
- ATP + H+ + Pantetheine 4'-phosphate → Dephospho-CoA + Diphosphate in the cytosol. Pantetheine-phosphate adenylyltransferase (EC 2.7.7.3), encoded by WP_082221226.1.
- ATP + Dephospho-CoA → ADP + CoA + H+ in the cytosol. Dephospho-CoA kinase (EC 2.7.1.24), encoded by WP_050669580.1.
- L-Aspartate + Ubiquinone-8 → H+ + Iminoaspartate + Ubiquinol-8 in the cytosol. L-aspartate oxidase, encoded by WP_050668867.1.
- L-Aspartate + Fumarate → H+ + Iminoaspartate + Succinate in the cytosol. L-aspartate oxidase (EC 1.5.99), encoded by WP_050668867.1.
- L-Aspartate + O2 → H+ + Hydrogen peroxide + Iminoaspartate in the cytosol. L-aspartate oxidase (EC 1.4.3.16), encoded by WP_050668867.1.
- L-Cysteine + Dethiobiotin → L-Alanine + Biotin + 2 H+ in the cytosol. Biotin synthase (ala-L producing), encoded by WP_071606466.1.
- Dethiobiotin + 2 Sulfur ⇌ Biotin + Hydrogen sulfide in the cytosol. Biotin synthase (EC 2.8.1.6), encoded by WP_071606466.1.
- ATP + Cobinamide + H+ ⇌ Adenosyl cobinamide + Inorganic triphosphate in the cytosol. Cobinamide adenyltransferase (EC 2.5.1.17), encoded by WP_050668633.1.
- ATP + Cob(I)alamin + H+ ⇌ Adenosylcobalamin + Inorganic triphosphate in the cytosol. Cob(I)alamin adenosyltransferase (EC 2.5.1.17), encoded by WP_050668633.1.
- ATP + Cobinamide + H2O → Adenosyl cobinamide + Phosphate + Diphosphate in the cytosol. Cobinamide adenyltransferase, no gene assigned.
- ATP + Cob(I)alamin + H2O → Adenosylcobalamin + Phosphate + Diphosphate in the cytosol. Cob(I)alamin adenosyltransferase (EC 2.5.1.17), no gene assigned.
- GTP + H2O → Cyclic pyranopterin monophosphate + Diphosphate in the cytosol. Cyclic pyranopterin monophosphate synthase (EC 4.1.99.18), encoded by (WP_050670290.1 and WP_050670457.1) or (WP_050670457.1 and WP_050671820.1).
- Cyclic pyranopterin monophosphate + Cu2+ + 2 MoaD Protein with thiocarboxylate → 5 H+ + 2 MoaD Protein with carboxylate + Molybdopterin in the cytosol. Molybdopterin synthase, no gene assigned.
- ATP + H+ + MoaD Protein with carboxylate → MoaD Protein with bound AMP + Diphosphate in the cytosol. Molybdopterin synthase sulfurylase, no gene assigned.
- IscS with bound sulfur + MoaD Protein with bound AMP + NADH → AMP + IscS sulfur acceptor protein + MoaD Protein with thiocarboxylate + NAD+ in the cytosol. MoaD sulfuration (nadh, assumed), no gene assigned.
- L-Cysteine + IscS sulfur acceptor protein → L-Alanine + IscS with bound sulfur in the cytosol. ISC Cysteine desulfuration, encoded by WP_050668865.1.
- ATP + H+ + Molybdopterin → Adenylated molybdopterin + Diphosphate in the cytosol. Molybdopterin adenylyltransferase (EC 2.7.7.75), encoded by WP_050671953.1.
- Molybdenum cofactor + Adenylated molybdopterin → AMP + Bis-molybdenum cofactor + Cu2+ in the cytosol. Bis-molybdenum cofactor synthase, encoded by WP_050671954.1.
- Bis-molybdenum cofactor + GTP + H+ → Bis-molybdopterin mono-guanine dinucleotide + Diphosphate in the cytosol. Bis-molybdopterin guanine dinucleotide synthase (single GDP), encoded by WP_050671815.1.
- Bis-molybdopterin mono-guanine dinucleotide + GTP + H+ → Bis-molybdopterin guanine dinucleotide + Diphosphate in the cytosol. Bis-molybdopterin guanine dinucleotide synthase, encoded by WP_050671815.1.
- 2 H+ + Molybdate + Adenylated molybdopterin → AMP + Cu2+ + H2O + Molybdenum cofactor in the cytosol. Molybdenum cofactor synthase, encoded by WP_050671954.1.
- D-Ribulose 5-phosphate → 3,4-dihydroxy-2-butanone 4-phosphate + Formate + H+ in the cytosol. 3,4-Dihydroxy-2-butanone-4-phosphate synthase (EC 4.1.99.12), no gene assigned.
- 4-(1-D-Ribitylamino)-5-aminouracil + 3,4-dihydroxy-2-butanone 4-phosphate → 6,7-Dimethyl-8-(1-D-ribityl)lumazine + 2 H2O + Phosphate in the cytosol. Riboflavin synthase (EC 2.5.1.78), encoded by WP_050669636.1 and WP_050669638.1.
- 2 6,7-Dimethyl-8-(1-D-ribityl)lumazine → 4-(1-D-Ribitylamino)-5-aminouracil + Riboflavin in the cytosol. Riboflavin synthase (EC 2.5.1.9), encoded by WP_050669636.1 and WP_050669638.1.
- ATP + Riboflavin → ADP + FMN + H+ in the cytosol. Riboflavin kinase (EC 2.7.1.26), encoded by WP_050669377.1 or WP_050669865.1.
- ATP + FMN + H+ → FAD + Diphosphate in the cytosol. FMN adenylyltransferase (EC 2.7.7.2), encoded by WP_050669865.1.
- FMN + H+ + NADH → Reduced FMN + NAD+ in the cytosol. FMN reductase (EC 1.5.1.42), encoded by WP_050668800.1 or WP_050671073.1 or WP_050671356.1 or WP_050671508.1.
- FMN + H+ + NADPH → Reduced FMN + NADP+ in the cytosol. FMN reductase (EC 1.5.1.39), encoded by WP_050668800.1 or WP_050671073.1 or WP_050671508.1.
- D-Erythrose 4-phosphate + H2O + NAD+ ⇌ 4-Phospho-D-erythronate + 2 H+ + NADH in the cytosol. Erythrose 4-phosphate dehydrogenase (EC 1.2.1.72), no gene assigned.
- 4-Phospho-D-erythronate + NAD+ ⇌ H+ + NADH + 2-Oxo-3-hydroxy-4-phosphobutanoate in the cytosol. Erythronate 4-phosphate (4per) dehydrogenase (EC 1.1.1.290), no gene assigned.
- FAD + H+ + NADH → FADH2 + NAD+ in the cytosol. FAD reductase (EC 1.5.1.45), encoded by WP_050671428.1.
- ATP + GDP → AMP + H+ + Guanosine 3',5'-bis(diphosphate) in the cytosol. GDP diphosphokinase (EC 2.7.6.5), no gene assigned.
- H2O + Guanosine 3',5'-bis(diphosphate) → GDP + Diphosphate in the cytosol. Guanosine-3',5'-bis(diphosphate) 3'-diphosphatase (EC 3.1.7.2), encoded by WP_050670407.1.
- Reduced glutathione + H2O → Cys-Gly + L-Glutamate in the periplasm. Glutathione hydralase (periplasmic) (EC 3.4.19, 3.4.19.13), encoded by WP_071606371.1.
- GTP + H2O → 2-Amino-4-hydroxy-6-(erythro-1,2,3-trihydroxypropyl)dihydropteridine triphosphate + Formate + H+ in the cytosol. GTP cyclohydrolase I (EC 3.5.4.16), encoded by WP_050668375.1.
- 2-Amino-4-hydroxy-6-(erythro-1,2,3-trihydroxypropyl)dihydropteridine triphosphate + H2O → Dihydroneopterin monophosphate + H+ + Diphosphate in the cytosol. Dihydroneopterin triphosphate pyrophosphatase (EC 3.6.1.67), encoded by WP_050668749.1 or WP_050669351.1 or WP_050671499.1 or WP_050672151.1 or WP_071606481.1 or WP_082221215.1 or WP_082221244.1.
- Dihydroneopterin monophosphate + H2O → Dihydroneopterin + Phosphate in the cytosol. Dihydroneopterin monophosphate dephosphorylase (EC 3.6.1.-), encoded by WP_050669351.1 or WP_050671499.1 or WP_050672151.1 or WP_082220777.1.
- GTP + 3 H2O → 2,5-Diamino-6-(ribosylamino)-4-(3H)-pyrimidinone 5'-phosphate + Formate + 2 H+ + Diphosphate in the cytosol. GTP cyclohydrolase II (25drapp) (EC 3.5.4.25), no gene assigned.
- 2,5-Diamino-6-(ribosylamino)-4-(3H)-pyrimidinone 5'-phosphate + H+ + H2O → 5-Amino-6-(5'-phosphoribosylamino)uracil + Ammonium in the cytosol. Diaminohydroxyphosphoribosylaminopryrimidine deaminase (25drapp) (EC 3.5.4.26), encoded by WP_050669639.1.
- 5-Amino-6-(5'-phosphoribosylamino)uracil + H+ + NADPH → 5-Amino-6-(5'-phosphoribitylamino)uracil + NADP+ in the cytosol. 5-amino-6-(5-phosphoribosylamino)uracil reductase (EC 1.1.1.193), encoded by WP_050669517.1.
- 5-Amino-6-(5'-phosphoribitylamino)uracil + H2O → 4-(1-D-Ribitylamino)-5-aminouracil + Phosphate in the cytosol. Pyrimidine phosphatase (EC 3.1.3.-), no gene assigned.
- ATP + GTP → AMP + Guanosine 3'-diphosphate 5'-triphosphate + H+ in the cytosol. GTP diphosphokinase (EC 2.7.6.5), encoded by WP_050669481.1 or WP_082221274.1.
- Guanosine 3'-diphosphate 5'-triphosphate + H2O → GTP + Diphosphate in the cytosol. Guanosine 3'-diphosphate 5'-triphosphate 3'-diphosphatase (EC 3.1.7.2), encoded by WP_050670407.1.
- 4-Amino-5-hydroxymethyl-2-methylpyrimidine + ATP → 4-Amino-2-methyl-5-phosphomethylpyrimidine + ADP + H+ in the cytosol. Hydroxymethylpyrimidine kinase (ATP) (EC 2.7.1.49), encoded by WP_050671426.1 or WP_050671454.1.
- Chorismate ⇌ Isochorismate in the cytosol. Isochorismate synthase (EC 5.4.4.2), encoded by WP_050668519.1.
- H2O + Isochorismate → 2,3-Dihydro-2,3-dihydroxybenzoate + Pyruvate in the cytosol. Isochorismatase (EC 3.3.2.1), no gene assigned.
- 2,3-Dihydro-2,3-dihydroxybenzoate + NAD+ ⇌ 2,3-Dihydroxybenzoate + H+ + NADH in the cytosol. 2,3-dihydro-2,3-dihydroxybenzoate dehydrogenase (EC 1.3.1.28), encoded by WP_050668700.1 or WP_050671183.1.
- 2,3-Dihydroxybenzoate + ATP + H+ → (2,3-Dihydroxybenzoyl)adenylate + Diphosphate in the cytosol. 2,3-dihydroxybenzoate adenylate synthase (EC 2.7.7.58), encoded by WP_050670146.1.
- 3 (2,3-Dihydroxybenzoyl)adenylate + 3 L-seryl-AMP → 6 AMP + Enterochelin + 9 H+ in the cytosol. Enterochelin synthase, encoded by WP_050669444.1.
- 2,3-Dihydroxybenzoate + ATP → (2,3-Dihydroxybenzoyl)adenylate + Diphosphate in the cytosol. 2,3-dihydroxybenzoate adenylate synthase (EC 2.7.7.58), encoded by WP_050670146.1.
- 3-Methyl-2-oxobutanoate + H2O + 5,10-Methylenetetrahydrofolate → 2-Dehydropantoate + 5,6,7,8-Tetrahydrofolate in the cytosol. 3-methyl-2-oxobutanoate hydroxymethyltransferase (EC 2.1.2.11), encoded by WP_050671433.1.
- 2-Dehydropantoate + H+ + NADPH → NADP+ + (R)-Pantoate in the cytosol. 2-dehydropantoate 2-reductase (EC 1.1.1.169), encoded by WP_050668953.1 or WP_050668970.1.
- H2O + NAD+ → AMP + 2 H+ + NMN in the cytosol. NAD diphosphatase (EC 3.6.1.9), encoded by WP_050668802.1 or WP_082220832.1.
- ATP + H+ + NMN → NAD+ + Diphosphate in the cytosol. Nicotinamide-nucleotide adenylyltransferase (EC 2.7.7.18), encoded by WP_050671250.1.
- ATP + NAD+ → ADP + H+ + NADP+ in the cytosol. NAD kinase (EC 2.7.1.23), encoded by WP_050669692.1.
- H2O + Nicotinamide → Nicotinate + Ammonium in the cytosol. Nicotinamidase (EC 3.5.1.19), encoded by WP_050670018.1 or WP_050671578.1.
- ATP + H+ + L-Serine ⇌ Diphosphate + L-seryl-AMP in the cytosol. (L-seryl)adenylate synthase, encoded by WP_050671596.1.